Target: Flt4
Organism: Mus musculus (translated from human by orthology)
Identifier: P35917
Protein name: Vascular endothelial growth factor receptor 3

Regulation collected from pathway and interaction resources:
- Prkca inhibits Flt4 [ACSN; PMID 11313945, 11447289, 11940581, 12040186, 12845332, 14585353, 15567848, 16488589, 17496910, 19568798, 19615955, 21386996, 6321473, 8321321]
- Prkcb (Protein kinase C beta type) inhibits Flt4 [ACSN; PMID 11313945, 11447289, 11940581, 12040186, 12845332, 14585353, 15567848, 16488589, 17496910, 19568798, 19615955, 21386996, 6321473, 8321321]
- Prkce (Protein kinase C epsilon type) inhibits Flt4 [ACSN; PMID 11313945, 11447289, 11940581, 12040186, 12845332, 14585353, 15567848, 16488589, 17496910, 19568798, 19615955, 21386996, 6321473, 8321321]
- Prkcz (Protein kinase C zeta type) inhibits Flt4 [ACSN; PMID 11313945, 11447289, 11940581, 12040186, 12845332, 14585353, 15567848, 16488589, 17496910, 19568798, 19615955, 21386996, 6321473, 8321321]
- Vegfc (Vascular endothelial growth factor C) activates Flt4 [CellCall, CellChatDB, CellPhoneDB, CellTalkDB, DIP, DLRP, EMBRACE, Fantom5, Guide2Pharma, HINT, HPMR, HPRD, ICELLNET, Kirouac2010, Ramilowski2015, SIGNOR, STRING, Sparser, UniProt, Wang, connectomeDB2020, iTALK, scConnect; PMID 12881528, 16530705, 8700872, 16633338, 12810700, 23878260, 11532940, 16336962, 24798152, 9435229]
- Vegfd (Vascular endothelial growth factor D) activates Flt4 [BioGRID, CellCall, CellChatDB, CellPhoneDB, CellTalkDB, Cellinker, DLRP, Fantom5, Guide2Pharma, HINT, HPMR, HPRD, ICELLNET, Ramilowski2015, SIGNOR, STRING, UniProt, Wang, connectomeDB2020, iTALK, scConnect; PMID 11279005, 16633338, 9435229, 18593464, 11532940, 16336962, 21148085]
- Flt4 (Vascular endothelial growth factor receptor 3) activates Flt4 [HPRD, SIGNOR, dbPTM, iPTMnet; PMID 10835628, 8700872, 12881528, 16076871, 18083107, 20431062]
- Kdr (Vascular endothelial growth factor receptor 2) acts on Flt4 [HINT, HPRD, IntAct, PhosphoSite, SPIKE, iPTMnet, phosphoELM; PMID 16530705, 20224550, 21130043, 15474514, 17145710]
- Src (Proto-oncogene tyrosine-protein kinase Src) activates Flt4 [HPRD, PhosphoSite, RLIMS-P, SIGNOR, dbPTM, iPTMnet, phosphoELM; PMID 20431062, 12881528, 16076871, 18083107]
- Col1a1 (Collagen alpha-1(I) chain) acts on Flt4 [CellTalkDB, EMBRACE, Fantom5, STRING, iTALK; PMID 32196115]
- Col1a2 (Collagen alpha-2(I) chain) acts on Flt4 [CellTalkDB, EMBRACE, Fantom5, STRING, iTALK; PMID 32196115]
- Dsg1a (Desmoglein-1-alpha) acts on Flt4 [Cellinker; PMID 32589946]
- Dsg1b (Desmoglein-1-beta) acts on Flt4 [Cellinker; PMID 32589946]
- Dsg1c (Desmoglein-1-gamma) acts on Flt4 [Cellinker; PMID 32589946]
- Fn1 (Fibronectin) activates Flt4 [CellTalkDB, EMBRACE, Fantom5, STRING, Wang, iTALK; PMID 15389531]
- Ptk2 (Focal adhesion kinase 1) acts on Flt4 [HPRD, PhosphoPoint; PMID 16452200]
- Tnf (Tumor necrosis factor) acts on Flt4 [CellTalkDB; PMID 32103204]
- Signalling regulators without a cited paper, each activates Flt4: Egf, Hgf, Igf1, Notch1, Pdgfa, Pdgfb, Pdgfd, Pgf, Prox1, Vegfb, Vtn [Wang]; Pdgfc [CellCall, CellTalkDB, EMBRACE, Fantom5, Guide2Pharma, Ramilowski2015, Wang, iTALK, scConnect]
- E2f7 (Transcription factor E2F7) represses transcription of Flt4 [ExTRI, NTNU.Curated; PMID 24069224]
- Egr1 (Early growth response protein 1) regulates transcription of Flt4 [HOCOMOCO, PAZAR, DoRothEA confidence C; PMID 20690147]
- Ets1 (Protein C-ets-1) induces transcription of Flt4 [ExTRI, NTNU.Curated, PAZAR, DoRothEA confidence D; PMID 23552426]
- Ets2 (Protein C-ets-2) induces transcription of Flt4 [ExTRI, NTNU.Curated; PMID 21807940]
- Nfkb1 (Nuclear factor NF-kappa-B p105 subunit) induces transcription of Flt4 [ExTRI, TRRUST, DoRothEA confidence D; PMID 19901262]
- Rela (Transcription factor p65) induces transcription of Flt4 [TRRUST, DoRothEA confidence D; PMID 19901262]
- Tbx1 induces transcription of Flt4 [ExTRI, GEREDB, SIGNOR; PMID 20439995]
- Phosphorylation at Tyr830 by Src [PhosphoSite, SIGNOR, dbPTM; PMID 20431062]
- Phosphorylation at Tyr833 by Src [PhosphoSite, RLIMS-P, SIGNOR, dbPTM; PMID 20431062]
- Phosphorylation at His853 by Src [SIGNOR; PMID 20431062]
- Phosphorylation at Tyr1063 by Src [PhosphoSite, SIGNOR, dbPTM, phosphoELM; PMID 20431062, 16076871, 18083107]
- Phosphorylation at Tyr1230 by Flt4 [SIGNOR; PMID 12881528]; Kdr [HPRD, PhosphoSite, phosphoELM]
- Phosphorylation at Tyr1231 by Flt4 [SIGNOR; PMID 12881528]; Kdr [HPRD, PhosphoSite, phosphoELM]
- Phosphorylation at Tyr1265 by Flt4 [SIGNOR; PMID 12881528]; Kdr [HPRD, PhosphoSite, phosphoELM]
- Phosphorylation at Tyr1333 by Src [SIGNOR; PMID 20431062]; Flt4 [SIGNOR; PMID 12881528]
- Phosphorylation at Tyr1337 by Src [SIGNOR; PMID 20431062]; Flt4 [SIGNOR; PMID 12881528]
- Binding partners, no direction known: Hsp90ab1 [IntAct, Lit-BM-17; PMID 22939624]; Ikbkg [InnateDB, Lit-BM-17; PMID 20098747]; Notch1 [KEGG]